# Do003247.1 targets

Organism: Dichanthelium oligosanthes
Source: PlantRegMap
Method: promoter scan with the factor's binding motif, no further support

Genes with the motif in their promoter (244):
Do024999.1, Do021434.1, Do024387.1, Do006708.1, Do007055.1, Do005084.1, Do012763.1, Do002996.1, Do029689.1, Do002360.1, Do027211.1, Do014788.1, Do007207.1, Do000806.1, Do001001.1, Do016468.1, Do008301.1, Do028302.1, Do027946.1, Do002373.1, Do020322.1, Do018697.1, Do022586.1, Do024377.1, Do019044.1,
Do022177.1, Do012826.1, Do012271.1, Do019549.1, Do002735.1, Do009150.1, Do025902.1, Do022608.1, Do018047.1, Do003551.1, Do015923.1, Do015439.1, Do005392.1, Do027179.1, Do018828.1, Do010653.1, Do017255.1, Do006039.1, Do026993.1, Do006167.1, Do006707.1, Do023316.1, Do004574.1, Do006735.1, Do019845.1,
Do007091.1, Do008790.1, Do024486.1, Do003565.1, Do024413.1, Do021051.1, Do016451.1, Do018076.1, Do015975.1, Do026895.1, Do010236.1, Do016482.1, Do008636.1, Do007911.1, Do000638.1, Do022944.1, Do001767.1, Do009817.1, Do015402.1, Do030119.1, Do027514.1, Do013342.1, Do012213.1, Do011601.1, Do028106.1,
Do014596.1, Do023717.1, Do020064.1, Do017244.1, Do025014.1, Do007004.1, Do007247.1, Do026728.1, Do019381.1, Do008485.1, Do021871.1, Do003863.1, Do001678.1, Do012713.1, Do022076.1, Do011763.1, Do029730.1, Do012057.1, Do018364.1, Do005090.1, Do025890.1, Do013430.1, Do027596.1, Do018893.1, Do011300.1,
Do024264.1, Do017319.1, Do009395.1, Do016320.1, Do026648.1, Do016608.1, Do015724.1, Do004821.1, Do022462.1, Do014941.1, Do016092.1, Do029105.1, Do026412.1, Do024474.1, Do012950.1, Do027418.1, Do002350.1, Do028253.1, Do022346.1, Do011814.1, Do023199.1, Do011550.1, Do003745.1, Do002092.1, Do015656.1,
Do016990.1, Do028396.1, Do015679.1, Do010794.1, Do028941.1, Do003787.1, Do025316.1, Do014220.1, Do024498.1, Do021401.1, Do023966.1, Do007869.1, Do025555.1, Do026975.1, Do009308.1, Do022883.1, Do026967.1, Do021379.1, Do021519.1, Do010672.1, Do023610.1, Do021129.1, Do011692.1, Do011751.1, Do027376.1,
Do021711.1, Do017239.1, Do024356.1, Do028257.1, Do021449.1, Do025460.1, Do010772.1, Do019804.1, Do003603.1, Do024436.1, Do017146.1, Do015554.1, Do009264.1, Do007643.1, Do023016.1, Do003941.1, Do021855.1, Do001677.1, Do021498.1, Do010536.1, Do018638.1, Do001723.1, Do018273.1, Do016345.1, Do019735.1,
Do001193.1, Do013837.1, Do015144.1, Do009792.1, Do027571.1, Do020834.1, Do013737.1, Do001367.1, Do007953.1, Do026048.1, Do026374.1, Do021002.1, Do023337.1, Do016762.1, Do022053.1, Do008970.1, Do002383.1, Do015655.1, Do010396.1, Do018386.1, Do016117.1, Do015690.1, Do004909.1, Do000630.1, Do009763.1,
Do027434.1, Do026651.1, Do006764.1, Do001758.1, Do029366.1, Do003600.1, Do026020.1, Do003462.1, Do029438.1, Do020170.1, Do017744.1, Do015888.1, Do011809.1, Do008046.1, Do028347.1, Do007030.1, Do008711.1, Do019449.1, Do008406.1, Do012449.1, Do001890.1, Do002343.1, Do021016.1, Do023017.1, Do001226.1,
Do016870.1, Do011913.1, Do008687.1, Do026006.1, Do018146.1, Do022330.1, Do019584.1, Do022182.1, Do017028.1, Do019962.1, Do020171.1, Do003249.1, Do004318.1, Do025624.1, Do027740.1, Do029755.1, Do020954.1, Do017725.1, Do026678.1
